Ligand: NECTIN4
Organism: Equus caballus

Receptors in cell-cell communication lists:
NECTIN1: listed by ConnectomeDB2025; inferred from the human pair; PMID 11544254, 12011057
TIGIT: listed by ConnectomeDB2025; inferred from the human pair; PMID 32503945, 37542773